A KEGG organism pathway
Organism: Saccharomyces cerevisiae (budding yeast) (Eukaryotes > Fungi > Ascomycetes > Saccharomycetes)

Interactions and regulation (reference wiring, genes placed by orthology):
Key: -> activation, -| inhibition, => induced expression, =| repressed expression, --- binding, -+- dissociation, ..> indirect effect, -/- lost interaction, ... state change.
3',5'-Cyclic AMP -> TPK1/TPK3/TPK2
STE4 -> RHO1

Genes:
IZH1 (YDR492W): PAQR-type receptor [K07297]
GPA2 (YER020W): guanine nucleotide-binding protein subunit alpha [K04630]
TPK1 (YJL164C): cAMP-dependent protein kinase catalytic subunit TPK1 [K04345; EC 2.7.11.11]
TPK3 (YKL166C): cAMP-dependent protein kinase catalytic subunit TPK3 [K04345; EC 2.7.11.11]
IZH3 (YLR023C): Izh3p [K07297]
IZH2 (YOL002C): PAQR-type receptor [K07297]
IZH4 (YOL101C): Izh4p [K07297]
STE4 (YOR212W): G protein subunit beta [K04536]
TPK2 (YPL203W): cAMP-dependent protein kinase catalytic subunit TPK2 [K04345; EC 2.7.11.11]
RHO1 (YPR165W): Rho family GTPase RHO1 [K04513]

This pathway is Hormone signaling - Saccharomyces cerevisiae (budding yeast).
KEGG pathway sce04081
Class: Environmental Information Processing > Signaling molecules and interaction
